UDP-alpha-D-xylose biosynthesis in Thryothorus ludovicianus

Class: Nucleotide-sugar biosynthesis. Proteins placed by automatic annotation (unreviewed entries).

Sub-pathway: UDP-alpha-D-xylose from UDP-alpha-D-glucuronate
Step 1 of 1: UDP-glucuronate decarboxylase (EC 4.1.1.35). Genes: Uxs1 (THRLUD_R11444, A0A7K7YC95)
  UDP-alpha-D-glucuronate + H(+) = UDP-alpha-D-xylose + CO2 [RHEA:23916]
